One subsystem of [Clostridium]_celerecrescens_strain_152B_SEED_model (LuisSoares/MMinte), a genome-scale metabolic model of Lacrimispora celerecrescens: 4 reactions and 18 genes.
The model file names no subsystems; reactions are grouped by the subsystem or pathway that their identifiers have in BiGG, VMH, KEGG or MetaCyc, so a group may be only a fragment of its pathway.

- H2O + L-Tyrosine ⇌ NH3 + Pyruvate + Phenol in the cytosol_0. L tyrosine phenol lyase deaminating pyruvate forming (EC 4.1.99.2), encoded by fig|29354.3.peg.800.
- Maleylpyruvate ⇌ 3-Fumarylpyruvate in the cytosol_0. 3-Maleylpyruvate cis-trans-isomerase (EC 5.2.1.2, 5.2.1.4), encoded by RefSeq.29354.3.JPME01000014.CDS.160205.160723.rev or RefSeq.29354.3.JPME01000002.CDS.136206.137183.fwd.
- H2O2 + H+ + Gentisate ⇌ H2O + O2 + Gentisate aldehyde in the cytosol_0. rxn01920 (EC 1.2.3.1), encoded by RefSeq.29354.3.JPME01000047.CDS.1257.3581.fwd or RefSeq.29354.3.JPME01000004.CDS.32504.34777.fwd.
- NAD + 3,4-Dihydroxyphenylethyleneglycol ⇌ NADH + H+ + 3,4-Dihydroxymandelaldehyde in the cytosol_0. 3,4-Dihydroxyphenylethyleneglycol:NAD+ oxidoreductase (EC 1.1.1.1), encoded by RefSeq.29354.3.JPME01000015.CDS.49693.50742.fwd or fig|29354.3.peg.3231 or fig|29354.3.peg.4443 or RefSeq.29354.3.JPME01000019.CDS.12593.13732.rev or fig|29354.3.peg.1537 or RefSeq.29354.3.JPME01000010.CDS.175366.176529.rev or RefSeq.29354.3.JPME01000002.CDS.300704.301720.fwd or RefSeq.29354.3.JPME01000029.CDS.9287.10423.fwd or RefSeq.29354.3.JPME01000015.CDS.101413.102585.fwd or fig|29354.3.peg.1841 or RefSeq.29354.3.JPME01000002.CDS.90345.91412.fwd or RefSeq.29354.3.JPME01000015.CDS.201930.202946.fwd or fig|29354.3.peg.2624.

Subsystem: Tyrosine metabolism